DUMP biosynthesis in [Actinobacillus] rossii

Class: Pyrimidine metabolism. Proteins placed by automatic annotation (unreviewed entries).

Sub-pathway: dUMP from dCTP (dUTP route)
Step 1 of 2: dCTP deaminase (EC 3.5.4.13). Genes: dcd (NCTC10801_01394, A0A380TUA2)
  dCTP + H2O + H(+) = dUTP + NH4(+) [RHEA:22680]
Step 2 of 2: dUTP diphosphatase (EC 3.6.1.23). Genes: dut (NCTC10801_00052, A0A380TL98)
  dUTP + H2O = dUMP + diphosphate + H(+) [RHEA:10248]
